Organism: Oceanisphaera arctica. Proteins placed by automatic annotation (unreviewed entries).

Sub-pathway: protein N(6)-(lipoyl)lysine from octanoyl-[acyl-carrier-protein]
Step 1 of 2: lipoyl(octanoyl) transferase (EC 2.3.1.181). Genes: lipB (UN63_10305, A0A2P5TLD2)
  octanoyl-[ACP] + L-lysyl-[protein] = N(6)-octanoyl-L-lysyl-[protein] + holo-[ACP] + H(+) [RHEA:17665]
Step 2 of 2: lipoyl synthase (EC 2.8.1.8). Genes: lipA (UN63_10300, A0A2P5TLC7)
  [[Fe-S] cluster scaffold protein carrying a second [4Fe-4S](2+) cluster] + N(6)-octanoyl-L-lysyl-[protein] + 2 oxidized [2Fe-2S]-[ferredoxin] + 2 S-adenosyl-L-methionine + 4 H(+) = [[Fe-S] cluster scaffold protein] + N(6)-[(R)-dihydrolipoyl]-L-lysyl-[protein] + 4 Fe(3+) + 2 hydrogen sulfide + 2 5'-deoxyadenosine + 2 L-methionine + 2 reduced [2Fe-2S]-[ferredoxin] [RHEA:16585]

Pathway: protein lipoylation via endogenous pathway (protein modification) in Oceanisphaera arctica.
